# Monobactam biosynthesis - Sulfuriferula sp. AH1
KEGG pathway sulf00261
Organism: Sulfuriferula sp. AH1 (Prokaryotes > Bacteria > Betaproteobacteria > Sulfuriferula)
Derived from the reference map by orthology, which does not show that the pathway is active here.
Class: Metabolism > Biosynthesis of other secondary metabolites

Monobactams are beta-lactam antibiotics containing a monocyclic beta-lactam nucleus, which is structurally different from penicillin and cephalosporin core structures with another fused ring. This diagram shows biosynthesis of nocardicin A, a naturally occurring monobactam, via the pentapeptide formed by condensation of L-4-hydroxyphenylglycine (L-pHPG), L-arginine and L-serine. Other naturally occurring monobactams are also shown but the biosynthetic pathway is not yet fully characterized. Sulfazecin and other 3-aminomonobactamic acid derivatives are derived from serine or threonine, and tabtoxinine-beta-lactam is a phytotoxin. Aztreonam, a synthetic monobactam originally isolated as SQ 26,180 from Chromobacterium violaceum, is the first clinically used monobactam.

## Reactions
L-Aspartate => 4-Phospho-L-aspartate. ATP + L-Aspartate <=> ADP + 4-Phospho-L-aspartate (R00480, EC 2.7.2.4). Catalysed by aspartate kinase: CAP31_08745.
Sulfate => Adenylyl sulfate. ATP + Sulfate <=> Diphosphate + Adenylyl sulfate (R00529, EC 2.7.7.4). Catalysed by bifunctional enzyme CysN/CysC: CAP31_04450; sulfate adenylyltransferase subunit 1: CAP31_08865; sulfate adenylyltransferase subunit 2: CAP31_04445, CAP31_08870.
Pyruvate + L-Aspartate 4-semialdehyde => (2S,4S)-4-Hydroxy-2,3,4,5-tetrahydrodipicolinate. L-Aspartate 4-semialdehyde + Pyruvate <=> (2S,4S)-4-Hydroxy-2,3,4,5-tetrahydrodipicolinate + H2O (R10147, EC 4.3.3.7). Catalysed by 4-hydroxy-tetrahydrodipicolinate synthase: CAP31_10515.
(2S,4S)-4-Hydroxy-2,3,4,5-tetrahydrodipicolinate => 2,3,4,5-Tetrahydrodipicolinate. 2,3,4,5-Tetrahydrodipicolinate + NAD+ + H2O <=> (2S,4S)-4-Hydroxy-2,3,4,5-tetrahydrodipicolinate + NADH + H+ (R04198, EC 1.17.1.8). Catalysed by 4-hydroxy-tetrahydrodipicolinate reductase: CAP31_05600.
(2S,4S)-4-Hydroxy-2,3,4,5-tetrahydrodipicolinate => 2,3,4,5-Tetrahydrodipicolinate. 2,3,4,5-Tetrahydrodipicolinate + NADP+ + H2O <=> (2S,4S)-4-Hydroxy-2,3,4,5-tetrahydrodipicolinate + NADPH + H+ (R04199, EC 1.17.1.8). Catalysed by 4-hydroxy-tetrahydrodipicolinate reductase: CAP31_05600.

## Other genes on the map
CAP31_02945: aspartate-semialdehyde dehydrogenase [K00133; EC 1.2.1.11]
CAP31_02950: aspartate-semialdehyde dehydrogenase [K00133; EC 1.2.1.11]
